UMP biosynthesis via salvage pathway in Chinchilla lanigera

Class: Pyrimidine metabolism. Proteins placed by automatic annotation (unreviewed entries).

Sub-pathway: UMP from uridine
Step 1 of 1: uridine/cytidine kinase (EC 2.7.1.48). Genes: UCKL1 (A0A8C2URW5), UCK1 (A0A8C2V2I4), UCK2 (A0A8C2VH66)
  uridine + ATP = UMP + ADP + H(+) [RHEA:16825]
  cytidine + ATP = CMP + ADP + H(+) [RHEA:24674]
Step 1 of 1: uridine/cytidine kinase (EC 2.7.1.48). Genes: UCK2 (A0A8C2VH70)
  cytidine + ATP = CMP + ADP + H(+) [RHEA:24674]
  uridine + ATP = UMP + ADP + H(+) [RHEA:16825]

Sub-pathway: uracil from uridine (phosphorylase route)
Step 1 of 1: uridine phosphorylase (EC 2.4.2.3); pyrimidine-nucleoside phosphorylase (EC 2.4.2.2). Genes: UPP2 (A0A8C2UTE3), UPP1 (A0A8C2VHA5)
  uridine + phosphate = alpha-D-ribose 1-phosphate + uracil [RHEA:24388]
Step 1 of 1: uridine phosphorylase (EC 2.4.2.3); pyrimidine-nucleoside phosphorylase (EC 2.4.2.2). Genes: UPP2 (A0A8C2UTB5)
  uridine + phosphate = alpha-D-ribose 1-phosphate + uracil [RHEA:24388]
  2'-deoxyuridine + phosphate = 2-deoxy-alpha-D-ribose 1-phosphate + uracil [RHEA:22824]
